A KEGG organism pathway
Organism: Clavibacter californiensis (Prokaryotes > Bacteria > Actinomycetota > Clavibacter)
Genes are placed on KEGG's reference pathway by orthology. The organism may not use every step.
Only part of this genome's gene assignments is listed here.

Reaction sequence 1
Step 1: L-Aspartate => 4-Phospho-L-aspartate. ATP + L-Aspartate <=> ADP + 4-Phospho-L-aspartate (R00480, EC 2.7.2.4). Catalysed by aspartate kinase: FGD68_06590.
Step 2: 4-Phospho-L-aspartate => L-Aspartate 4-semialdehyde. L-Aspartate 4-semialdehyde + Orthophosphate + NADP+ <=> 4-Phospho-L-aspartate + NADPH + H+ (R02291, EC 1.2.1.11). Catalysed by aspartate-semialdehyde dehydrogenase: FGD68_06595.
Step 3: L-Aspartate 4-semialdehyde <=> L-Homoserine. L-Homoserine + NAD+ <=> L-Aspartate 4-semialdehyde + NADH + H+ (R01773, EC 1.1.1.3). Catalysed by homoserine dehydrogenase: FGD68_07860. Alternatively: L-Homoserine + NADP+ <=> L-Aspartate 4-semialdehyde + NADPH + H+ (R01775, EC 1.1.1.3). Catalysed by homoserine dehydrogenase: FGD68_07860.
Step 4: L-Homoserine => O-Phospho-L-homoserine. ATP + L-Homoserine <=> ADP + O-Phospho-L-homoserine (R01771, EC 2.7.1.39). Catalysed by homoserine kinase: thrB (FGD68_07870).
Step 5: O-Phospho-L-homoserine => L-Threonine. O-Phospho-L-homoserine + H2O <=> L-Threonine + Orthophosphate (R01466, EC 4.2.3.1). Catalysed by threonine synthase: thrC (FGD68_07865).

Reaction sequence 2
Step 1: 3-Phospho-D-glycerate <=> 3-Phosphonooxypyruvate. 3-Phospho-D-glycerate + NAD+ <=> 3-Phosphonooxypyruvate + NADH + H+ (R01513, EC 1.1.1.95). Catalysed by D-3-phosphoglycerate dehydrogenase / 2-oxoglutarate reductase: serA (FGD68_07590).
Step 2: 3-Phosphonooxypyruvate <=> O-Phospho-L-serine. O-Phospho-L-serine + 2-Oxoglutarate <=> 3-Phosphonooxypyruvate + L-Glutamate (R04173, EC 2.6.1.52). Catalysed by phosphoserine aminotransferase: serC (FGD68_14630).
Step 3: O-Phospho-L-serine => L-Serine. O-Phospho-L-serine + H2O <=> L-Serine + Orthophosphate (R00582, EC 3.1.3.3). Catalysed by phosphoserine phosphatase: serB (FGD68_11030).

Reaction sequence 3
Step 1: Glycine + Lipoylprotein <=> [Protein]-S8-aminomethyldihydrolipoyllysine + CO2 (R03425, EC 1.4.4.2). Catalysed by glycine cleavage system P protein (glycine dehydrogenase): gcvP (FGD68_13415).
Step 2: [Protein]-S8-aminomethyldihydrolipoyllysine + Tetrahydrofolate <=> Dihydrolipoylprotein + 5,10-Methylenetetrahydrofolate + Ammonia (R04125, EC 2.1.2.10). Catalysed by glycine cleavage system T protein (aminomethyltransferase): gcvT (FGD68_13425).
Step 3: Dihydrolipoylprotein => Lipoylprotein. Dihydrolipoylprotein + NAD+ <=> Lipoylprotein + NADH + H+ (R03815, EC 1.8.1.4). Catalysed by dihydrolipoyl dehydrogenase: lpdA (FGD68_10640).
Step 4: From the substrate of step 2: Glycine + Tetrahydrofolate => Ammonia + 5,10-Methylenetetrahydrofolate. Glycine + Tetrahydrofolate + NAD+ <=> 5,10-Methylenetetrahydrofolate + Ammonia + CO2 + NADH + H+ (R01221, EC 1.4.1.27). Catalysed by glycine cleavage system P protein (glycine dehydrogenase): gcvP; dihydrolipoyl dehydrogenase: lpdA; glycine cleavage system T protein (aminomethyltransferase): gcvT; glycine cleavage system H protein: gcvH (FGD68_13420).

Reaction sequence 4 (genes listed for only part of it)
Step 1: Betaine => N,N-Dimethylglycine. Reaction R13016.
Step 2: N,N-Dimethylglycine => Sarcosine. Reaction R01564 or R01565 or R13028.
Step 3: Sarcosine => Glycine. Sarcosine + H2O + Oxygen <=> Glycine + Formaldehyde + Hydrogen peroxide (R00610, EC 1.5.3.1). Catalysed by sarcosine oxidase: FGD68_02990.
Step 4: Glycine <=> L-Serine. 5,10-Methylenetetrahydrofolate + Glycine + H2O <=> Tetrahydrofolate + L-Serine (R00945, EC 2.1.2.1). Catalysed by glycine hydroxymethyltransferase: FGD68_14920.
Step 5: L-Serine => Pyruvate. L-Serine <=> Pyruvate + Ammonia (R00220, EC 4.3.1.17, 4.3.1.19). Catalysed by L-serine dehydratase: FGD68_14330; threonine dehydratase: ilvA (FGD68_13640).

Further reactions
  L-Aspartate 4-semialdehyde => L-2,4-Diaminobutanoate. L-Glutamate + L-Aspartate 4-semialdehyde <=> 2-Oxoglutarate + L-2,4-Diaminobutanoate (R06977, EC 2.6.1.76). Catalysed by diaminobutyrate-2-oxoglutarate transaminase: ectB (FGD68_01595).
  L-Serine + L-Homocysteine => L-Cystathionine. L-Serine + L-Homocysteine <=> L-Cystathionine + H2O (R01290, EC 4.2.1.22). Catalysed by cystathionine beta-synthase: FGD68_06425.
  L-Threonine <=> Glycine. L-Threonine <=> Glycine + Acetaldehyde (R00751, EC 4.1.2.48). Catalysed by threonine aldolase: FGD68_04020.
  Glycine <=> L-Allothreonine. L-Allothreonine <=> Glycine + Acetaldehyde (R06171, EC 4.1.2.48). Catalysed by threonine aldolase: FGD68_04020.
  L-Threonine => 2-Oxobutanoate. L-Threonine <=> 2-Oxobutanoate + Ammonia (R00996, EC 4.3.1.19). Catalysed by threonine dehydratase: ilvA.
  L-Serine => L-Cysteine. L-Serine + Hydrogen sulfide <=> L-Cysteine + H2O (R00891, EC 4.2.1.22). Catalysed by cystathionine beta-synthase: FGD68_06425.
  L-Serine => L-Tryptophan. L-Serine + Indoleglycerol phosphate <=> L-Tryptophan + D-Glyceraldehyde 3-phosphate + H2O (R02722, EC 4.2.1.20). Catalysed by tryptophan synthase alpha chain: trpA (FGD68_11245); tryptophan synthase beta chain: trpB (FGD68_11250).
  D-Glycerate => 2-Phospho-D-glycerate. D-Glycerate + ATP <=> 2-Phospho-D-glycerate + ADP (R08572, EC 2.7.1.165). Catalysed by glycerate 2-kinase: FGD68_02065.
  2-Phospho-D-glycerate <=> 3-Phospho-D-glycerate (R01518, EC 5.4.2.11). Catalysed by 2,3-bisphosphoglycerate-dependent phosphoglycerate mutase: FGD68_14765; 2,3-bisphosphoglycerate-dependent phosphoglycerate mutase: FGD68_10985.

This pathway is Glycine, serine and threonine metabolism - Clavibacter californiensis.
KEGG pathway ccaf00260
Class: Metabolism > Amino acid metabolism

Serine is derived from 3-phospho-D-glycerate, an intermediate of glycolysis, and glycine is derived from serine. Threonine is an essential amino acid, which animals cannot synthesize. In bacteria and plants, threonine is derived from aspartate.

Modules complete in this genome
  Serine biosynthesis, glycerate-3P => serine (M00020)
  Threonine biosynthesis, aspartate => homoserine => threonine (M00018)
  Glycine cleavage system (M00621)
